A KEGG organism pathway
Organism: Melaminivora jejuensis (Prokaryotes > Bacteria > Betaproteobacteria > Melaminivora)
The steps and any description are KEGG's general ones. This genome's genes are matched to them by orthology.

[Genes]
- LVC68_08700: TolC family protein [K12340]
- LVC68_05780: hypothetical protein [K03221]
- LVC68_05885: type III secretion protein [K04056]
- LVC68_05805: hypothetical protein [K04059]
- sctC (LVC68_05925): type III secretion system outer membrane ring subunit SctC [K03219]
- LVC68_05815: TyeA family type III secretion system gatekeeper subunit [K04058]
- sctJ (LVC68_05865): type III secretion inner membrane ring lipoprotein SctJ [K03222]
- sctR (LVC68_05900): type III secretion system export apparatus subunit SctR [K03226]
- sctS (LVC68_05905): type III secretion system export apparatus subunit SctS [K03227]
- sctT (LVC68_05910): type III secretion system export apparatus subunit SctT [K03228]
- sctU (LVC68_05915): type III secretion system export apparatus subunit SctU [K03229]
- sctV (LVC68_05795): type III secretion system export apparatus subunit SctV [K03230]
- sctN (LVC68_05880): type III secretion system ATPase SctN [K03224; EC 7.4.2.8]
- sctQ (LVC68_05895): type III secretion system cytoplasmic ring protein SctQ [K03225]
- LVC68_05875: HrpE/YscL family type III secretion apparatus protein [K03223]
- gspD (LVC68_13850): type II secretion system secretin GspD [K02453]
- gspD (LVC68_14500): type II secretion system secretin GspD [K02453]
- LVC68_13805: general secretion pathway protein C [K02452]
- gspF (LVC68_13870): type II secretion system inner membrane protein GspF [K02455]
- gspG (LVC68_13810): type II secretion system major pseudopilin GspG [K02456]
- gspG (LVC68_14465): type II secretion system major pseudopilin GspG [K02456]
- LVC68_13815: prepilin-type N-terminal cleavage/methylation domain-containing protein [K02457]
- LVC68_14470: prepilin-type N-terminal cleavage/methylation domain-containing protein [K02457]
- gspI (LVC68_13820): type II secretion system minor pseudopilin GspI [K02458]
- LVC68_13825: prepilin-type N-terminal cleavage/methylation domain-containing protein [K02459]
- LVC68_14475: type II secretion system GspH family protein [K02459]
- LVC68_14480: prepilin-type N-terminal cleavage/methylation domain-containing protein [K02459]
- gspK (LVC68_13830): type II secretion system minor pseudopilin GspK [K02460]
- gspL (LVC68_13835): type II secretion system protein GspL [K02461]
- LVC68_13840: type II secretion system protein M [K02462]
- tadA (LVC68_13450): Flp pilus assembly complex ATPase component TadA [K02454; EC 7.4.2.8]
- tadA (LVC68_13855): Flp pilus assembly complex ATPase component TadA [K02454; EC 7.4.2.8]
- LVC68_14455: GspE/PulE family protein [K02454; EC 7.4.2.8]
- secD (LVC68_16110): protein translocase subunit SecD [K03072]
- secF (LVC68_16115): protein translocase subunit SecF [K03074]
- secE (LVC68_15390): preprotein translocase subunit SecE [K03073]
- secG (LVC68_04475): preprotein translocase subunit SecG [K03075]
- secY (LVC68_01895): preprotein translocase subunit SecY [K03076]
- yajC (LVC68_16105): preprotein translocase subunit YajC [K03210]
- yidC (LVC68_15840): membrane protein insertase YidC [K03217]
- secA (LVC68_13220): preprotein translocase subunit SecA [K03070; EC 7.4.2.8]
- ftsY (LVC68_03575): signal recognition particle-docking protein FtsY [K03110]
- secB (LVC68_03660): protein-export chaperone SecB [K03071]
- ffh (LVC68_03245): signal recognition particle protein [K03106; EC 3.6.5.4]
- tatA (LVC68_13290): Sec-independent protein translocase subunit TatA [K03116]
- tatB (LVC68_13285): Sec-independent protein translocase protein TatB [K03117]
- tatC (LVC68_13280): twin-arginine translocase subunit TatC [K03118]

This pathway is Bacterial secretion system - Melaminivora jejuensis.
KEGG pathway mje03070
Class: Environmental Information Processing > Membrane transport
